Solute transport > channels > mechanosensitive cation channel (MCA)
Avicennia marina, MapMan bin assignment (PLAZA 5.0)

Identifier: 24.3.6
Parent bin: Solute transport > channels

Genes assigned to this bin (2):
- MSTRG.1169
- MSTRG.2732
